Cell cycle organisation > mitosis and meiosis > chromosome segregation > kinetochore proteins > NDC80 outer kinetochore complex > component NDC80
Schrenkiella parvula, MapMan bin assignment (PLAZA 5.0)

Identifier: 13.3.2.3.2.1
Parent bin: Cell cycle organisation > mitosis and meiosis > chromosome segregation > kinetochore proteins > NDC80 outer kinetochore complex

Genes assigned to this bin (1):
- Sp5g07820
